Organism: Cupriavidus alkaliphilus. Proteins placed by automatic annotation (unreviewed entries).

Other members. Genes: FHX61_000296 (A0A7W4V754), FHX61_001725 (A0A7W4YR53)

Pathway: siroheme biosynthesis (porphyrin-containing compound metabolism) in Cupriavidus alkaliphilus.
